Gut microbiome atlas model msp_1488: Purine metabolism
Organism: unclassified Bacteroidales (metagenomic species pangenome msp_1488)
55 reactions.
The model file names no subsystems; reactions are grouped by the subsystem or pathway that their identifiers have in BiGG, VMH, KEGG or MetaCyc, so a group may be only a fragment of its pathway.

reaction | equation | compartment | EC | gene rule | PMID
ATP phosphohydrolase (protein-secreting) | H2O + ATP → ADP + Phosphate + H+ | cytosol | 3.6.1.3, 3.6.1.5, 3.6.1.8, 3.6.1.15, 3.6.3.1, 3.6.3.2, 3.6.3.3, 3.6.3.4, 3.6.3.5, 3.6.3.6, 3.6.3.7, 3.6.3.8, 3.6.3.9, 3.6.3.10, 3.6.3.11, 3.6.3.12, 3.6.3.14, 3.6.3.15, 3.6.3.16, 3.6.3.17, 3.6.3.18, 3.6.3.19, 3.6.3.20, 3.6.3.21, 3.6.3.22, 3.6.3.23, 3.6.3.24, 3.6.3.25, 3.6.3.26, 3.6.3.27, 3.6.3.28, 3.6.3.29, 3.6.3.30, 3.6.3.31, 3.6.3.32, 3.6.3.33, 3.6.3.34, 3.6.3.35, 3.6.3.36, 3.6.3.37, 3.6.3.38, 3.6.3.39, 3.6.3.40, 3.6.3.41, 3.6.3.42, 3.6.3.43, 3.6.3.44, 3.6.3.46, 3.6.3.47, 3.6.3.48, 3.6.3.49, 3.6.3.50, 3.6.3.51, 3.6.3.52, 3.6.3.53, 3.6.4.1, 3.6.4.2, 3.6.4.3, 3.6.4.4, 3.6.4.5, 3.6.4.6, 3.6.4.7, 3.6.4.8, 3.6.4.9, 3.6.4.10, 3.6.4.11, 3.6.1.- | - | -
ATP:AMP phosphotransferase | ATP + AMP ⇌ 2 ADP | cytosol | 2.7.4.3 | - | -
AMP phosphoribohydrolase | H2O + AMP ⇌ ribose-5-phosphate + Adenine | cytosol | 3.2.2.4 | - | -
AMP:pyrophosphate phosphoribosyltransferase | PRPP + Adenine → PPi + AMP | cytosol | 2.4.2.7, 2.4.2.8 | - | -
Adenine aminohydrolase | H2O + H+ + Adenine → NH3 + HYXN | cytosol | 3.5.4.2 | - | -
IMP:pyrophosphate phosphoribosyltransferase | PRPP + HYXN → PPi + IMP | cytosol | 2.4.2.8 | - | -
Inosine 5'-monophosphate phosphohydrolase | H2O + IMP → Phosphate + H+ + Inosine | cytosol | 3.1.3.5, 3.1.3.5 | - | -
inosine:orthophosphate ribosyltransferase | Phosphate + H+ + Inosine ⇌ HYXN + Ribose 1-phosphate | cytosol | 2.4.2.1, 2.4.2.15 | - | -
Deoxyinosine:orthophosphate ribosyltransferase | Phosphate + H+ + Deoxyinosine ⇌ HYXN + deoxyribose-1-phosphate | cytosol | 2.4.2.1, 2.4.2.4 | - | -
Deoxyguanosine:orthophosphate ribosyltransferase | Phosphate + H+ + Deoxyguanosine ⇌ Guanine + deoxyribose-1-phosphate | cytosol | 2.4.2.1, 2.4.2.4 | - | -
GMP:pyrophosphate phosphoribosyltransferase | PRPP + Guanine → PPi + GMP | cytosol | 2.4.2.7, 2.4.2.8, 2.4.2.22 | - | -
ATP:(d)GMP phosphotransferase | ATP + GMP ⇌ ADP + GDP | cytosol | 2.7.4.8 | - | -
Guanosine 5'-monophosphate phosphohydrolase | H2O + GMP → Phosphate + H+ + Guanosine | cytosol | 3.1.3.5, 3.1.3.5 | - | -
guanosine:orthophosphate ribosyltransferase | Phosphate + H+ + Guanosine ⇌ Guanine + Ribose 1-phosphate | cytosol | 2.4.2.1, 2.4.2.15 | - | -
Guanine aminohydrolase | H2O + H+ + Guanine → NH3 + XAN | cytosol | 3.5.4.3 | - | -
XMP:pyrophosphate phosphoribosyltransferase | PRPP + XAN → PPi + XMP | cytosol | 2.4.2.22, 2.4.2.8 | - | -
IMP:NAD+ oxidoreductase | H2O + NAD + IMP ⇌ NADH + H+ + XMP | cytosol | 1.1.1.205 | - | -
Xanthosine-5'-phosphate:ammonia ligase (AMP-forming) | ATP + NH3 + XMP ⇌ PPi + AMP + H+ + GMP | cytosol | 6.3.4.1, 6.3.5.2 | - | -
Xanthosine-5'-phosphate:L-glutamine amido-ligase (AMP-forming) | H2O + ATP + L-Glutamine + XMP → PPi + AMP + L-Glutamate + H+ + GMP | cytosol | 6.3.5.2 | - | -
Xanthosine 5'-phosphate phosphohydrolase | H2O + XMP → Phosphate + H+ + Xanthosine | cytosol | 3.1.3.5, 3.1.3.5 | - | -
Xanthosine:orthophosphate ribosyltransferase | Phosphate + H+ + Xanthosine ⇌ XAN + Ribose 1-phosphate | cytosol | 2.4.2.1 | - | -
Adenosine:orthophosphate ribosyltransferase | Phosphate + H+ + Adenosine ⇌ Adenine + Ribose 1-phosphate | cytosol | 2.4.2.1 | - | -
Deoxyadenosine:orthophosphate ribosyltransferase | Phosphate + H+ + Deoxyadenosine ⇌ Adenine + deoxyribose-1-phosphate | cytosol | 2.4.2.1, 2.4.2.4 | - | -
IMP 1,2-hydrolase (decyclizing) | H2O + IMP ⇌ FAICAR | cytosol | 3.5.4.10 | - | -
Adenosine 5'-monophosphate phosphohydrolase | H2O + AMP → Phosphate + H+ + Adenosine | cytosol | 3.1.3.5, 3.1.3.5 | - | -
ATP:adenosine 5'-phosphotransferase | ATP + Adenosine → ADP + AMP | cytosol | 2.7.1.20, 2.7.1.74 | - | -
Guanosine 5'-triphosphate pyrophosphohydrolase | H2O + GTP → PPi + GMP | cytosol | 3.6.1.8, 3.6.1.19 | - | -
ATP:GTP 3'-pyrophosphotransferase | ATP + GTP → AMP + Guanosine 5'-triphosphate,3'-diphosphate | cytosol | 2.7.6.5 | - | -
Guanosine 3'-diphosphate 5'-triphosphate 5'-phosphohydrolase | H2O + Guanosine 5'-triphosphate,3'-diphosphate → Phosphate + H+ + Guanosine 3',5'-bis(diphosphate) | cytosol | 3.6.1.11, 3.6.1.40 | - | -
GTP:pyruvate O2-phosphotransferase | GDP + Phosphoenolpyruvate → Pyruvate + GTP | cytosol | 2.7.1.40 | - | -
Ureidoglycolate amidohydrolase (decarboxylating) | H2O + 2 H+ + Ureidoglycolate ⇌ CO2 + 2 NH3 + Glyoxalate | cytosol | 3.5.3.19 | - | -
Inosine 5'-triphosphate pyrophosphohydrolase | H2O + ITP → PPi + IMP | cytosol | 3.6.1.8, 3.6.1.19 | - | -
5-Phosphoribosylamine:pyrophosphate phosphoribosyltransferase | H2O + L-Glutamine + PRPP → PPi + L-Glutamate + 5-Phosphoribosylamine | cytosol | 2.4.2.14 | - | -
5-Phospho-D-ribosylamine:glycine ligase (ADP-forming) | ATP + Glycine + 5-Phosphoribosylamine → ADP + Phosphate + H+ + GAR | cytosol | 6.3.4.13 | - | -
10-Formyltetrahydrofolate:5'-phosphoribosylglycinamide | 10-Formyltetrahydrofolate + GAR → H+ + Tetrahydrofolate + N-Formyl-GAR | cytosol | 2.1.2.2 | - | -
5'-Phosphoribosylformylglycinamide:L-glutamine amido-ligase | H2O + ATP + L-Glutamine + N-Formyl-GAR → ADP + Phosphate + L-Glutamate + H+ + 5'-Phosphoribosylformylglycinamidine | cytosol | 6.3.5.3 | - | -
2-(Formamido)-N1-(5-phosphoribosyl)acetamidine cyclo-ligase | ATP + 5'-Phosphoribosylformylglycinamidine ⇌ ADP + Phosphate + H+ + AIR | cytosol | 6.3.3.1 | - | -
N6-(1,2-Dicarboxyethyl)AMP AMP-lyase | Adenylosuccinate ⇌ AMP + Fumarate | cytosol | 4.3.2.2 | - | -
1-(5'-Phosphoribosyl)-5-amino-4-(N-succinocarboxamide)-imidazole | SAICAR ⇌ Fumarate + AICAR | cytosol | 4.3.2.2 | - | -
10-Formyltetrahydrofolate:5'-phosphoribosyl-5-amino-4- | 10-Formyltetrahydrofolate + AICAR → Tetrahydrofolate + FAICAR | cytosol | 2.1.2.3 | - | -
allantoate amidinohydrolase (decarboxylating) | H2O + 2 H+ + Allantoate → CO2 + NH3 + Ureidoglycine | cytosol | 3.5.3.9 | - | -
XTP pyrophosphohydrolase | H2O + XTP → PPi + XMP | cytosol | 3.6.1.19 | - | -
2'-Deoxyinosine-5'-triphosphate pyrophosphohydrolase | H2O + dITP → PPi + dIMP | cytosol | 3.6.1.19 | - | -
2',3'-Cyclic AMP 3'-nucleotidohydrolase | H2O + 2',3'-Cyclic AMP → 3'-AMP | cytosol | 3.1.4.16 | - | -
3'-Adenosine monophosphate phosphohydrolase | H2O + 3'-AMP → Phosphate + H+ + Adenosine | cytosol | 3.1.3.6 | - | -
1-(5'-Phosphoribosyl)-5-amino-4-imidazolecarboxamide:pyrophosphate | PRPP + 5-Amino-4-imidazolecarboxyamide → PPi + AICAR | cytosol | 2.4.2.7 | - | -
1-(5-Phosphoribosyl)-5-amino-4-carboxyimidazole:L-aspartate ligase | ATP + L-Aspartate + 5'-Phosphoribosyl-4-carboxy-5-aminoimidazole → ADP + Phosphate + 2 H+ + SAICAR | cytosol | 6.3.2.6 | - | -
2',3'-Cyclic GMP 3'-nucleotidohydrolase | H2O + 2',3'-Cyclic GMP → Gp | cytosol | 3.1.4.16 | - | -
Guanosine 3'-phosphate phosphohydrolase | H2O + Gp → Phosphate + H+ + Guanosine | cytosol | 3.1.3.6 | - | -
5-carboxyamino-1-(5-phospho-D-ribosyl)imidazole carboxymutase | 5'-Phosphoribosyl-4-carboxy-5-aminoimidazole → H+ + 5-phosphoribosyl-5-carboxyaminoimidazole | cytosol | 5.4.99.18 | - | -
2'-Deoxyguanosine 5'-triphosphate pyrophosphohydrolase | H2O + dGTP → PPi + dGMP | cytosol | 3.6.1.19 | - | -
2'-Deoxyguanosine 5'-monophosphate phosphohydrolase | H2O + dGMP → Phosphate + H+ + Deoxyguanosine | cytosol | 3.1.3.5, 3.1.3.5 | - | -
dGTP triphosphohydrolase | H+ + Deoxyguanosine + Triphosphate → H2O + dGTP | cytosol | 3.1.5.1 | - | -
ATP:(d)GMP phosphotransferase | ATP + dGMP ⇌ ADP + dGDP | cytosol | 2.7.4.12, 2.7.4.8 | - | -
dATP:pyruvate O2-phosphotransferase | Phosphoenolpyruvate + dGDP → Pyruvate + dGTP | cytosol | 2.7.1.40 | - | -